Protein homeostasis > proteolysis > serine-type peptidase activities > S28-class serine carboxypeptidase
Durio zibethinus, MapMan bin assignment (PLAZA 5.0)

Identifier: 19.4.2.7
Parent bin: Protein homeostasis > proteolysis > serine-type peptidase activities

Genes assigned to this bin (10):
- Duzib106G0854
- Duzib147G0700
- Duzib147G1231
- Duzib150G0650
- Duzib150G1062
- Duzib168G0677
- Duzib168G1480
- Duzib170G0580
- Duzib187G0337
- Duzib187G1794
